Inositol phosphate metabolism - Dactylosporangium roseum
KEGG pathway dros00562
Organism: Dactylosporangium roseum (Prokaryotes > Bacteria > Actinomycetota > Dactylosporangium)
Genes are placed on KEGG's reference pathway by orthology. The organism may not use every step.
Only part of this genome's gene assignments is listed here.
Class: Metabolism > Carbohydrate metabolism

Reactions
- 1D-myo-Inositol 3-phosphate => myo-Inositol. 1D-myo-Inositol 3-phosphate + H2O <=> myo-Inositol + Orthophosphate (R01187, EC 3.1.3.25). Catalysed by myo-inositol-1(or 4)-monophosphatase: Drose_08850, Drose_14335, Drose_21750, Drose_23455.
- Inositol 1-phosphate => myo-Inositol. Inositol 1-phosphate + H2O <=> myo-Inositol + Orthophosphate (R01185, EC 3.1.3.25). Catalysed by myo-inositol-1(or 4)-monophosphatase: Drose_08850, Drose_14335, Drose_21750, Drose_23455.
- 3-Oxopropanoate => Acetyl-CoA. 3-Oxopropanoate + CoA + NAD+ <=> Acetyl-CoA + CO2 + NADH + H+ (R00705, EC 1.2.1.18, 1.2.1.27). Catalysed by malonate-semialdehyde dehydrogenase (acetylating) / methylmalonate-semialdehyde dehydrogenase: Drose_11315.
- 3-Oxopropanoate => Acetyl-CoA. 3-Oxopropanoate + CoA + NADP+ <=> Acetyl-CoA + CO2 + NADPH + H+ (R00706, EC 1.2.1.18). Catalysed by malonate-semialdehyde dehydrogenase (acetylating) / methylmalonate-semialdehyde dehydrogenase: Drose_11315.
- Glycerone phosphate => D-Glyceraldehyde 3-phosphate. D-Glyceraldehyde 3-phosphate <=> Glycerone phosphate (R01015, EC 5.3.1.1). Catalysed by triosephosphate isomerase (TIM): tpiA (Drose_09510).
- myo-Inositol 4-phosphate => myo-Inositol. myo-Inositol 4-phosphate + H2O <=> myo-Inositol + Orthophosphate (R01186, EC 3.1.3.25). Catalysed by myo-inositol-1(or 4)-monophosphatase: Drose_08850, Drose_14335, Drose_21750, Drose_23455.
- D-Glucose 6-phosphate <=> 1D-myo-Inositol 3-phosphate (R07324, EC 5.5.1.4). Catalysed by myo-inositol-1-phosphate synthase: Drose_38240.
